Lipoate biosynthesis in Lichenicola cladoniae PAMC 26569

Genome GCF_013201075.1 (Alphaproteobacteria); 2 of 3 orthologous groups present.

- LipA, Lipoate synthase (COG0320; EC 2.8.1.8): HN018_RS09770 (WP_171834029.1, 346 aa)
  [[Fe-S] cluster scaffold protein carrying a second [4Fe-4S](2+) cluster] + N(6)-octanoyl-L-lysyl-[protein] + 2 oxidized [2Fe-2S]-[ferredoxin] + 2 S-adenosyl-L-methionine + 4 H(+) = [[Fe-S] cluster scaffold protein] + N(6)-[(R)-dihydrolipoyl]-L-lysyl-[protein] + 4 Fe(3+) + 2 hydrogen sulfide + 2 5'-deoxyadenosine + 2 L-methionine + 2 reduced [2Fe-2S]-[ferredoxin]
- LipB, Lipoate-protein ligase B (COG0321; EC 2.3.1.181): HN018_RS06490 (WP_171834721.1, 239 aa)
  octanoyl-[ACP] + L-lysyl-[protein] = N(6)-octanoyl-L-lysyl-[protein] + holo-[ACP] + H(+)
Not found in this genome: LplA (COG0095)
